Pathway: Protein export - Rhizorhabdus wittichii RW1
KEGG pathway swi03060
Organism: Rhizorhabdus wittichii RW1 (Prokaryotes > Bacteria > Alphaproteobacteria > Rhizorhabdus)
Derived from the reference map by orthology, which does not show that the pathway is active here.
Class: Genetic Information Processing > Folding, sorting and degradation

The protein export is the active transport of proteins from the cytoplasm to the exterior of the cell, or to the periplasmic compartment in Gram-negative bacteria. The sec dependent pathway is the general protein export system that transports newly synthesized proteins into or across the cell membrane. The translocation channel is formed from a conserved trimeric membrane protein complex, called the Sec61/SecY complex. The twin-arginine translocation (Tat) pathway is another protein transport system that transports folded proteins in bacteria, archaea, and chloroplasts. Many Tat systems comprise three functionally different membrane proteins, TatA, TatB, and TatC, but TatA and TatE seem to have overlapping functions, with TatA having by far the more important role.

Genes
* Swit_1333: protein translocase subunit secY/sec61 alpha [K03076]
* Swit_2561: protein translocase subunit secE/sec61 gamma [K03073]
* Swit_2349: protein translocase subunit secG [K03075]
* Swit_1453: protein-export membrane protein SecD [K03072]
* Swit_1454: protein translocase subunit secF [K03074]
* Swit_1452: protein translocase subunit yajC [K03210]
* Swit_3617: protein translocase subunit yidC [K03217]
* Swit_2687: protein translocase subunit secA [K03070; EC 7.4.2.8]
* Swit_3829: protein translocase subunit secB [K03071]
* Swit_2656: signal recognition particle subunit FFH/SRP54 (srp54) [K03106; EC 3.6.5.4]
* ffs (Swit_R0002): SRP RNA; RNA component of signal recognition particle [K01983]
* Swit_2930: signal recognition particle-docking protein FtsY [K03110]
* Swit_3930: twin-arginine translocation protein, TatA/E family subunit [K03116]
* Swit_3929: twin-arginine translocation protein, TatB subunit [K03117]
* Swit_3928: Sec-independent protein translocase TatC [K03118]
* Swit_3871: signal peptidase I [K03100; EC 3.4.21.89]
* Swit_3783: lipoprotein signal peptidase [K03101; EC 3.4.23.36]
